Selenocysteinyl-tRNA(Sec) biosynthesis in Desmonostoc muscorum LEGE 12446

Class: Aminoacyl-tRNA biosynthesis. Proteins placed by automatic annotation (unreviewed entries).

Sub-pathway: L-seryl-tRNA(Sec) from L-serine and tRNA(Sec)
Step 1 of 1: serine--tRNA ligase (EC 6.1.1.11). Genes: serS (IQ276_31600, A0A8J6ZUJ2)
  tRNA(Ser) + L-serine + ATP = L-seryl-tRNA(Ser) + AMP + diphosphate + H(+) [RHEA:12292]
  tRNA(Sec) + L-serine + ATP = L-seryl-tRNA(Sec) + AMP + diphosphate + H(+) [RHEA:42580]
